Nutrient uptake > metal homeostasis > iron
Oropetium thomaeum, MapMan bin assignment (PLAZA 5.0)

Identifier: 25.4.2
Parent bin: Nutrient uptake > metal homeostasis
Child terms with annotated genes: Nutrient uptake > metal homeostasis > iron > regulation (15); Nutrient uptake > metal homeostasis > iron > chelation-based strategy uptake (27); Nutrient uptake > metal homeostasis > iron > iron storage (5); Nutrient uptake > metal homeostasis > iron > long-distance iron transport (5)

Nutrient uptake > metal homeostasis > iron > regulation (15):
Ot_Chr1_g11108, Ot_Chr1_g14157, Ot_Chr3_g09967, Ot_Chr3_g11542, Ot_Chr4_g07413, Ot_Chr4_g08228, Ot_Chr4_g19695, Ot_Chr5_g04912, Ot_Chr5_gn36249, Ot_Chr6_g08823, Ot_Chr7_g10476, Ot_Chr7_g13550, Ot_Chr9_g23327, Ot_Un54_gn41009, Ot_Un64_g03978

Nutrient uptake > metal homeostasis > iron > chelation-based strategy uptake (27):
Ot_Chr1_g02828, Ot_Chr1_g02906, Ot_Chr1_g09263, Ot_Chr1_g14153, Ot_Chr1_g14154, Ot_Chr1_gn31562, Ot_Chr3_g18766, Ot_Chr3_gn34738, Ot_Chr4_gn35040, Ot_Chr5_g14115, Ot_Chr5_gn36404, Ot_Chr5_gn36415, Ot_Chr6_g02058, Ot_Chr6_g08787, Ot_Chr6_g08790, Ot_Chr6_g12148, Ot_Chr6_g12149, Ot_Chr6_g12250, Ot_Chr6_g12251, Ot_Chr6_gn36699, Ot_Chr6_gn36709, Ot_Chr6_gn36918, Ot_Chr6_gn36938, Ot_Chr7_g09540, Ot_Chr7_gn37904,
Ot_Un108_gn39984, Ot_Un63_gn41072

Nutrient uptake > metal homeostasis > iron > iron storage (5):
Ot_Chr6_g22701, Ot_Chr1_g18425, Ot_Chr2_g15810, Ot_Chr2_g06010, Ot_Chr2_g22196

Nutrient uptake > metal homeostasis > iron > long-distance iron transport (5):
Ot_Chr1_g22013, Ot_Chr2_g17637, Ot_Chr1_g21192, Ot_Chr4_g00518, Ot_Chr2_g10953
